Protein biosynthesis > ribosome biogenesis > rRNA biosynthesis > post-transcriptional rRNA modification > methylation > rRNA adenosine dimethylase (DIM1A)
Cucumis sativus L., MapMan bin assignment (PLAZA 5.0)

Identifier: 17.1.1.2.1.1
Parent bin: Protein biosynthesis > ribosome biogenesis > rRNA biosynthesis > post-transcriptional rRNA modification > methylation

Genes assigned to this bin (1):
- CsaV3_1G045270
